# RNA biosynthesis > RNA polymerase II-dependent transcription > transcription co-activation > MEDIATOR complex > middle module > component MED31

Organism: Helianthus annuus
Source: MapMan bin assignment (PLAZA 5.0)

Genes assigned to this bin (2):
- HanXRQChr03g0069461
- HanXRQChr08g0223361

Identifier: 15.3.4.4.2.6
Parent bin: RNA biosynthesis > RNA polymerase II-dependent transcription > transcription co-activation > MEDIATOR complex > middle module
